One subsystem of Path2Models BMID000000141976, a genome-scale metabolic model of Streptomyces flavogriseus (strain ATCC 33331 / DSM 40990 / IAF-45CD): 8 reactions and 2 genes.
The model assigns no subsystems; reactions are grouped by the KEGG pathway of their KEGG reaction, so a group may be only a fragment of its pathway. Arrows are two-way because the pipeline did not curate directions.

1. 4,5:9,10-diseco-3-hydroxy-5,9,17-trioxoandrosta-1(10),2-diene-4-oate hydrolase ( (2Z,4Z)-2-hydroxyhexa-2,4-dienoate-forming), EC 3.7.1.17
   H2O + 3-Hydroxy-5,9,17-trioxo-4,5:9,10-disecoandrosta-1(10),2-dien-4-oate ⇌ H(+) + 2-Hydroxy-cis-hex-2,4-dienoate + 9,17-dioxo-1,2,3,4,10,19-hexanorandrostan-5-oate  (intracellular)
   KEGG R09883

2. 3,4-Dihydroxy-9,10-secoandrosta-1,3,5(10)-triene-9,17-dione:oxygen 4,5-oxidoreductase (decyclizing), EC 1.13.11.25
   H(+) + 3-Hydroxy-5,9,17-trioxo-4,5:9,10-disecoandrosta-1(10),2-dien-4-oate ⇌ 3,4-dihydroxy-9,10-secoandrosta-1,3,5(10)-triene-9,17-dione + dioxygen  (intracellular)
   KEGG R04597

3. 3-hydroxy-9,10-secoandrosta-1,3,5(10)-triene-9,17-dione,FMNH2:oxygen oxidoreductase, EC 1.14.14.12
   H(+) + H2O + 3,4-dihydroxy-9,10-secoandrosta-1,3,5(10)-triene-9,17-dione + flavin mononucleotide ⇌ FMNH2 + dioxygen + 3-hydroxy-9,10-secoandrosta-1,3,5(10)-triene-9,17-dione  (intracellular)
   KEGG R09819

4. R09885
   3-hydroxy-9,10-secoandrosta-1,3,5(10)-triene-9,17-dione ⇌ 9alpha-hydroxyandrosta-1,4-diene-3,17-dione  (intracellular)
   KEGG R09885

5. androsta-1,4-diene-3,17-dione,NADH:oxygen oxidoreductase (9alpha-hydroxylating), EC 1.14.13.142
   H2O + 9alpha-hydroxyandrosta-1,4-diene-3,17-dione + NAD(+) ⇌ H(+) + NADH(2-) + androsta-1,4-diene-3,17-dione + dioxygen  (intracellular)
   KEGG R09860

6. androstenedione:acceptor Delta1-oxidoreductase, EC 1.3.99.4
   androstenedione + an oxidized electron acceptor ⇌ AH2 + androsta-1,4-diene-3,17-dione  (intracellular)
   KEGG R09884

7. cholest-4-en-3-one,NADH:oxygen oxidoreductase (26-hydroxylating), EC 1.14.13.141
   H2O + 3-oxocholest-4-en-26-ol + NAD(+) ⇌ H(+) + NADH(2-) + dioxygen + cholest-4-en-3-one  (intracellular)
   Genes: MetaCyc_GI5Y_6049_MONOMER
   KEGG R09859

8. Cholesterol:oxygen oxidoreductase, EC 1.1.3.6
   cholesterol + dioxygen ⇌ hydrogen peroxide + cholest-4-en-3-one  (intracellular)
   Genes: MetaCyc_GI5Y_5407_MONOMER
   KEGG R01459

Genes: MetaCyc_GI5Y_6049_MONOMER, MetaCyc_GI5Y_5407_MONOMER

Subsystem: Steroid degradation